Organism: Marinicauda salina. Proteins placed by automatic annotation (unreviewed entries).

Sub-pathway: adenosylcobalamin from cob(II)yrinate a,c-diamide
Step 2 of 7: corrinoid adenosyltransferase (EC 2.5.1.17). Genes: DDZ18_13120 (A0A2U2BQV2)
  2 cob(II)alamin + reduced [electron-transfer flavoprotein] + 2 ATP = 2 adenosylcob(III)alamin + 2 triphosphate + oxidized [electron-transfer flavoprotein] + 3 H(+) [RHEA:28671]
  2 cob(II)yrinate a,c diamide + reduced [electron-transfer flavoprotein] + 2 ATP = 2 adenosylcob(III)yrinate a,c-diamide + 2 triphosphate + oxidized [electron-transfer flavoprotein] + 3 H(+) [RHEA:11528]

Pathway: adenosylcobalamin biosynthesis (cofactor biosynthesis) in Marinicauda salina.
